S-adenosyl-L-methionine cycle

Organism: Panicum hallii ("FIL2")
Source: Plant Reactome R-PHA-1119501; GO: L-methionine cycle (GO:0033353)

Inferred computationally, by protein orthology, from the curated rice pathway; names of forms and residue numbers follow that pathway's proteins.

Part of: Amino acid metabolism

Steps in order:

Step 1. Adenosylhomocysteinase
Inputs: AdoHcy + H2O
Outputs: LHCYS + Ade-Rib
Takes place in: cytosol
Enzyme or catalyst: Homologues of adenosylhomocysteinase (LOC_OS11G26850.1), adenosylhomocysteinase activity (EC 3.13.2.1)
Where:
  AdoHcy = S-adenosyl-L-homocysteine zwitterion
  LHCYS = L-homocysteine
  Ade-Rib = adenosine
  Homologues of adenosylhomocysteinase (LOC_OS11G26850.1) = any of GQ55_6G014900, GQ55_1G345400
Leads to: step 2

Step 2. 5-methyltetrahydropteroyltriglutamate--homocysteine S-methyltransferase
Inputs: LHCYS + 5-methyltetrahydropteroyltri-L-glutamate
Outputs: L-Met + tetrahydropteroyltri-L-glutamate
Takes place in: cytosol
Enzyme or catalyst: GQ55_3G477300, 5-methyltetrahydropteroyltriglutamate-homocysteine S-methyltransferase activity (EC 2.1.1.14)
Where:
  5-methyltetrahydropteroyltri-L-glutamate = 5-methyltetrahydropteroyltri-L-glutamic acid
  L-Met = L-methionine zwitterion
  tetrahydropteroyltri-L-glutamate = tetrahydropteroyltri-L-glutamic acid
Follows, from another pathway: cystathionine beta-lyase (in Methionine biosynthesis II)
Leads to: step 3

Step 3. Methionine adenosyltransferase
Inputs: L-Met + ATP + H2O
Outputs: AdoMet + Pi + PPi
Takes place in: cytosol
Enzyme or catalyst: S-adenosylmethionine synthetases, methionine adenosyltransferase activity (EC 2.5.1.6)
Where:
  AdoMet = S-adenosyl-L-methionine zwitterion
  S-adenosylmethionine synthetases = any of Homologues of S-adenosylmethionine synthetase (LOC_OS05G04510.1), GQ55_5G401900, GQ55_5G385900
  Homologues of S-adenosylmethionine synthetase (LOC_OS05G04510.1) = any of GQ55_3G103700, GQ55_9G068700
Leads on, in another pathway, to: 1-aminocyclopropane-1-carboxylate synthase (in Methionine salvage pathway)

Participating genes (7): GQ55_1G345400, GQ55_3G103700, GQ55_3G477300, GQ55_5G385900, GQ55_5G401900, GQ55_6G014900, GQ55_9G068700